A KEGG organism pathway
Organism: Komagataeibacter sucrofermentans (Prokaryotes > Bacteria > Alphaproteobacteria > Komagataeibacter)
The steps and any description are KEGG's general ones. This genome's genes are matched to them by orthology.

Interactions and regulation (reference wiring, genes placed by orthology)
Key: -> activation, -| inhibition, => induced expression, =| repressed expression, --- binding, -+- dissociation, ..> indirect effect, -/- lost interaction, ... state change.
ACM0P6_05655 [cheA] -> cheB (phosphorylation)
cheB -> ACM0P6_05660 [mcp] (demethylation, inhibition)
ACM0P6_05660 [mcp] -> ACM0P6_05655 [cheA]
ACM0P6_05670 [cheR] -> ACM0P6_05660 [mcp] (methylation, inhibition)
D-Ribose -> ACM0P6_00480 [rbsB]

Genes
ACM0P6_05660: methyl-accepting chemotaxis protein [K03406]
ACM0P6_00480: substrate-binding domain-containing protein [K10439]
ACM0P6_05655: response regulator [K03407; EC 2.7.13.3]
cheB (ACM0P6_05650): (GenBank) chemotaxis-specific protein-glutamate methyltransferase CheB [K03412; EC 3.1.1.61, 3.5.1.44]
ACM0P6_05670: CheR family methyltransferase [K00575; EC 2.1.1.80]

The pathway described above: Bacterial chemotaxis - Komagataeibacter sucrofermentans
KEGG pathway ksu02030
Class: Cellular Processes > Cell motility
